Organism: Linnemannia elongata AG-77. Proteins placed by automatic annotation (unreviewed entries).

Other members. Genes: K457DRAFT_79895 (A0A197JMC0), K457DRAFT_32550 (A0A197JY09), K457DRAFT_134475 (A0A197KAB9), K457DRAFT_185531 (A0A197KBZ1)

Pathway: protein sumoylation (protein modification) in Linnemannia elongata AG-77.
